Pathway: Selenocompound metabolism - Paraburkholderia phymatum
KEGG pathway bph00450
Organism: Paraburkholderia phymatum (Prokaryotes > Bacteria > Betaproteobacteria > Paraburkholderia)
Genes are placed on KEGG's reference pathway by orthology. The organism may not use every step.
Class: Metabolism > Metabolism of other amino acids

## Reactions
  Hydrogen selenide => Selenophosphoric acid. ATP + Hydrogen selenide + H2O <=> AMP + Selenophosphoric acid + Orthophosphate (R03595, EC 2.7.9.3). Catalysed by selenide, water dikinase: Bphy_4627.
  L-Seryl-tRNA(Sec) + Selenophosphoric acid => L-Selenocysteinyl-tRNA(Sec). L-Seryl-tRNA(Sec) + Selenophosphoric acid <=> L-Selenocysteinyl-tRNA(Sec) + Orthophosphate (R08219, EC 2.9.1.1). Catalysed by L-seryl-tRNA(Ser) seleniumtransferase: Bphy_4522.
  Selenate => Adenylyl selenate. ATP + Selenate <=> Diphosphate + Adenylyl selenate (R04929, EC 2.7.7.4). Catalysed by sulfate adenylyltransferase subunit 1: Bphy_2231; sulfate adenylyltransferase subunit 2: Bphy_2232.
  L-Selenocystathionine => Selenohomocysteine. L-Selenocystathionine + H2O <=> Selenohomocysteine + Ammonia + Pyruvate (R04941, EC 4.4.1.13). Catalysed by cysteine-S-conjugate beta-lyase: Bphy_0977, Bphy_5482.
  Selenohomocysteine => L-Selenomethionine. Selenohomocysteine + 5-Methyltetrahydropteroyltri-L-glutamate <=> L-Selenomethionine + Tetrahydropteroyltri-L-glutamate (R09365, EC 2.1.1.13, 2.1.1.14). Catalysed by 5-methyltetrahydrofolate--homocysteine methyltransferase: Bphy_0190, Bphy_0191; 5-methyltetrahydropteroyltriglutamate--homocysteine methyltransferase: Bphy_5470.
  L-Selenomethionine => Methaneselenol. L-Selenomethionine + H2O <=> Methaneselenol + Ammonia + 2-Oxobutanoate (R04770, EC 4.4.1.11). Catalysed by methionine-gamma-lyase: Bphy_5613.
  L-Selenomethionine => Selenomethionyl-tRNA(Met). ATP + L-Selenomethionine + tRNA(Met) <=> AMP + Diphosphate + Selenomethionyl-tRNA(Met) (R04773, EC 6.1.1.10). Catalysed by methionyl-tRNA synthetase: Bphy_2191.
  Selenite => Hydrogen selenide. Hydrogen selenide + 3 NADP+ + 3 H2O <=> Selenite + 3 NADPH + 5 H+ (R03596, EC 1.8.1.9). Catalysed by thioredoxin reductase (NADPH): Bphy_6889, Bphy_6635, Bphy_0634, Bphy_4265, Bphy_3740, Bphy_4576, Bphy_5709, Bphy_4599.
  Methylselenic acid => Methaneselenol. 2 NADPH + 2 H+ + Methylselenic acid <=> 2 NADP+ + 2 H2O + Methaneselenol (R09372, EC 1.8.1.9). Catalysed by thioredoxin reductase (NADPH): Bphy_6889, Bphy_6635, Bphy_0634, Bphy_4265, Bphy_3740, Bphy_4576, Bphy_5709, Bphy_4599.
